FAD biosynthesis in Leucobacter luti

Class: Cofactor biosynthesis. Proteins placed by automatic annotation (unreviewed entries).

Sub-pathway: FAD from FMN
Step 1 of 1: FAD synthase (EC 2.7.7.2); riboflavin kinase (EC 2.7.1.26). Genes: EV139_3154 (A0A4Q7TJQ3), EDF62_3149 (A0A4R6RSL8)
  FMN + ATP + H(+) = FAD + diphosphate [RHEA:17237]
  riboflavin + ATP = FMN + ADP + H(+) [RHEA:14357]
